RNA degradation - Enterobacter pseudoroggenkampii
KEGG pathway epu03018
Organism: Enterobacter pseudoroggenkampii (Prokaryotes > Bacteria > Enterobacteria > Enterobacter)
Genes are placed on KEGG's reference pathway by orthology. The organism may not use every step.
Class: Genetic Information Processing > Folding, sorting and degradation

[Genes]
* rppH (QVH39_18815): RNA pyrophosphohydrolase [K08311; EC 3.6.1.-]
* rne (QVH39_08675): ribonuclease E [K08300; EC 3.1.26.12]
* rhlB (QVH39_22420): ATP-dependent RNA helicase RhlB [K03732; EC 5.6.2.7]
* eno (QVH39_18600): phosphopyruvate hydratase [K01689; EC 4.2.1.11]
* rhlE (QVH39_06695): ATP-dependent RNA helicase RhlE [K11927; EC 5.6.2.7]
* rnr (QVH39_02055): ribonuclease R [K12573; EC 3.1.13.1]
* QVH39_20450: DEAD/DEAH family ATP-dependent RNA helicase [K05592; EC 5.6.2.7]
* recQ (QVH39_22240): ATP-dependent DNA helicase RecQ [K03654; EC 5.6.2.4]
* rho (QVH39_22410): transcription termination factor Rho [K03628]
* pfkA (QVH39_22735): 6-phosphofructokinase [K00850; EC 2.7.1.11]
* dnaK (QVH39_03270): molecular chaperone DnaK [K04043]
* groL (QVH39_01870): chaperonin GroEL [K04077; EC 5.6.1.7]
* hfq (QVH39_02020): RNA chaperone Hfq [K03666]
* ppk1 (QVH39_17070): polyphosphate kinase 1 [K00937; EC 2.7.4.1]
* ppk2 (QVH39_12180): polyphosphate kinase 2 [K22468; EC 2.7.4.34]
* pcnB (QVH39_03835): polynucleotide adenylyltransferase PcnB [K00970; EC 2.7.7.19]
